Organism: Pongo abelii. Proteins placed by automatic annotation (unreviewed entries).

Sub-pathway: sn-glycerol 3-phosphate from glycerol
Step 1 of 1: glycerol kinase (EC 2.7.1.30). Genes: GK5 (H2PBM6)
  glycerol + ATP = sn-glycerol 3-phosphate + ADP + H(+) [RHEA:21644]

Not placed at a step:
Other members. Genes: GK3 (H2PDQ7), GK2 (H2PEP3), DKFZp469P1225 (Q5R8P2), GK (A0A2J8WJ38)

Pathway: glycerol degradation via glycerol kinase pathway (polyol metabolism) in Pongo abelii.
